Selenocysteinyl-tRNA(Sec) biosynthesis in Histidinibacterium aquaticum

Class: Aminoacyl-tRNA biosynthesis. Proteins placed by automatic annotation (unreviewed entries).

Sub-pathway: L-seryl-tRNA(Sec) from L-serine and tRNA(Sec)
Step 1 of 1: serine--tRNA ligase (EC 6.1.1.11). Genes: serS (F3S47_08520, A0A5J5GPB3)
  tRNA(Sec) + L-serine + ATP = L-seryl-tRNA(Sec) + AMP + diphosphate + H(+) [RHEA:42580]
  tRNA(Ser) + L-serine + ATP = L-seryl-tRNA(Ser) + AMP + diphosphate + H(+) [RHEA:12292]
